KBase model GCF_001010285.1: One carbon pool by folate
Organism: Photorhabdus thracensis
7 reactions and 4 genes.
The model file names no subsystems; reactions are grouped by the subsystem or pathway that their identifiers have in BiGG, VMH, KEGG or MetaCyc, so a group may be only a fragment of its pathway.

1. 5-methyltetrahydrofolate:NADP+ oxidoreductase, EC 1.5.1.20
   NADP + 5-Methyltetrahydrofolate ⇌ NADPH + H+ + 5-10-Methylenetetrahydrofolate  (cytosol)
   Genes: VY86_RS07125

2. 5,10-methylenetetrahydrofolate:NADP+ oxidoreductase, EC 1.5.1.5
   NADP + 5-10-Methylenetetrahydrofolate ⇌ NADPH + 5-10-Methenyltetrahydrofolate  (cytosol)
   Genes: VY86_RS03135

3. 5,10-Methenyltetrahydrofolate 5-hydrolase(decyclizing), EC 3.5.4.9
   H2O + 5-10-Methenyltetrahydrofolate ⇌ H+ + 10-Formyltetrahydrofolate  (cytosol)
   Genes: VY86_RS03135

4. 5-methyltetrahydrofolate:NAD+ oxidoreductase, EC 1.5.1.20
   NAD + 5-Methyltetrahydrofolate ⇌ NADH + H+ + 5-10-Methylenetetrahydrofolate  (cytosol)
   Genes: VY86_RS07125

5. 5-Formyltetrahydrofolate cyclo-ligase (ADP-forming), EC 6.3.3.2
   ATP + 5-Formyltetrahydrofolate → ADP + Phosphate + 5-10-Methenyltetrahydrofolate  (cytosol)
   Genes: VY86_RS14530

6. 5,6,7,8-Tetrahydrofolate:NADP+ oxidoreductase, EC 1.5.1.3
   NADP + Tetrahydrofolate ⇌ NADPH + H+ + Dihydrofolate  (cytosol)
   Genes: VY86_RS04885

7. Dihydrofolate:NADP+ oxidoreductase, EC 1.5.1.3
   NADP + Dihydrofolate ⇌ NADPH + H+ + Folate  (cytosol)
   Genes: VY86_RS04885

Genes: VY86_RS07125, VY86_RS03135, VY86_RS14530, VY86_RS04885